Protein biosynthesis > organelle machinery > plastidial ribosome > large ribosomal subunit proteome > component psRPL11
Cardamine hirsuta, MapMan bin assignment (PLAZA 5.0)

Identifier: 17.7.2.1.9
Parent bin: Protein biosynthesis > organelle machinery > plastidial ribosome > large ribosomal subunit proteome

Genes assigned to this bin (2):
- CARHR032330
- CARHR151050
